One subsystem of EMBL GEMs Mycobacterium goodii X7B, a genome-scale metabolic model of Mycobacterium goodii X7B: 5 reactions and 5 genes.
The model file names no subsystems; reactions are grouped by the subsystem or pathway that their identifiers have in BiGG, VMH, KEGG or MetaCyc, so a group may be only a fragment of its pathway.

1. 4 hydroxyphenylacetate 3 monooxygenase nadh, EC 1.14.14.9
   H+ + Nicotinamide adenine dinucleotide - reduced + O2 + 4-Hydroxyphenylacetate → H2O + Nicotinamide adenine dinucleotide + 3-4-Dihydroxyphenylacetate  (cytosol)
   Genes: WP_049744674.1 or WP_083452903.1

2. 3 4 dihydroxyphenylacetate 2 3 dioxygenase, EC 1.13.11.15
   O2 + 3-4-Dihydroxyphenylacetate → H+ + 2-Hydroxy-5-carboxymethylmuconate-Semialdehyde  (cytosol)

3. 4 carboxy 2 hydroxymuconate 6 semialdehyde dehydrogenase, EC 1.2.1.60
   H2O + Nicotinamide adenine dinucleotide + 2-Hydroxy-5-carboxymethylmuconate-Semialdehyde → 2 H+ + Nicotinamide adenine dinucleotide - reduced + 5-Carboxymethyl-2-hydroxymuconate  (cytosol)
   Genes: WP_049743714.1 or WP_049744491.1

4. 5 carboxymethyl 2 hydroxymuconate delta isomerase, EC 5.3.3.10
   5-Carboxymethyl-2-hydroxymuconate → 5-Carboxy-2-oxohept-3-enedioate  (cytosol)

5. 5 carboxy 2 oxohept 3 enedioate decarboxylation
   H+ + 5-Carboxy-2-oxohept-3-enedioate → CO2 + 2-Hydroxyhepta-2-4-dienedioate  (cytosol)
   Genes: WP_049746789.1

Subsystem: 4 hydroxyphenylacetate catabolism